indole-3-acetate inactivation VIII

Organism: Humulus lupulus
Source: HopCyc enzyme list, placed on PMN pathways by enzyme name (computationally predicted pathway/genome database)

Reaction steps:
1. (indol-3-yl)acetate + L-phenylalanine + ATP => H+ + indole-3-acetyl-phenylalanine + AMP + diphosphate (EC 6.3; RXN-9084)
   enzyme: indole-3-acetyl-phenylalanine synthetase, encoded by 003170F.G8, 000132F.G26, 000116F.G17, 003230F.G16, 000363F.G12, 009917F.G3, 002102F.G17, 003858F.G17, 002215F.G7, 001619F.G27, 005177F.G2
2. (indol-3-yl)acetate + L-valine + ATP => H+ + indole-3-acetyl-valine + AMP + diphosphate (EC 6.3; RXN-9083)
   enzyme: indole-3-acetyl-valine synthetase, encoded by 000132F.G26, 003230F.G16, 002102F.G17, 002215F.G7, 001619F.G27
3. (indol-3-yl)acetate + L-glutamine + ATP => H+ + indole-3-acetyl-glutamine + AMP + diphosphate (EC 6.3; RXN-2948)
   enzyme: indole-3-acetyl-glutamine synthetase, encoded by 003170F.G8, 000132F.G26, 000116F.G17, 000363F.G12, 009917F.G3, 002102F.G17, 003858F.G17, 005177F.G2
   follows step 1
4. (indol-3-yl)acetate + L-glutamate + ATP => H+ + indole-3-acetyl-glutamate + AMP + diphosphate (EC 6.3; RXN-2947)
   enzyme: indole-3-acetyl-glutamate synthetase, encoded by 003170F.G8, 000132F.G26, 000116F.G17, 003230F.G16, 000363F.G12, 009917F.G3, 002102F.G17, 003858F.G17, 002215F.G7, 001619F.G27, 005177F.G2
   follows step 1, 2
5. (indol-3-yl)acetate + L-aspartate + ATP => H+ + indole-3-acetyl-L-aspartate + AMP + diphosphate (EC 6.3; RXN-2946)
   enzyme: indole-3-acetyl-aspartate synthetase, encoded by 003170F.G8, 000132F.G26, 000116F.G17, 003230F.G16, 000363F.G12, 009917F.G3, 002102F.G17, 003858F.G17, 002215F.G7, 001619F.G27, 005177F.G2
   follows step 1, 2, 3
6. (indol-3-yl)acetate + L-alanine + ATP => H+ + indole-3-acetyl-L-alanine + AMP + diphosphate (EC 6.3; RXN-2944)
   enzyme: indole-3-acetyl-alanine synthetase, encoded by 003170F.G8, 000132F.G26, 000116F.G17, 009917F.G3, 002102F.G17, 003858F.G17
   follows step 1, 2, 3, 4
7. (indol-3-yl)acetate + L-leucine + ATP => H+ + indole-3-acetyl-L-leucine + diphosphate + AMP (EC 6.3; RXN-2945)
   no enzyme is linked to this step in the database
   follows step 1, 2, 3, 4, 5

Genes (11): 003170F.G8, 000132F.G26, 000116F.G17, 003230F.G16, 000363F.G12, 009917F.G3, 002102F.G17, 003858F.G17, 002215F.G7, 001619F.G27, 005177F.G2

Identifier: PWY-6219
Synonyms: IAA-amino acid conjugate biosynthesis; indole-3-acetyl-amino acid conjugate biosynthesis; IAA-amide conjugate biosynthesis
Pathway class: Indole-3-acetate Inactivation
Evidence in the reference record: experimental
References: PMID 15659623

Summary (from the reference record of this pathway):
Indole-3-acetic acid (IAA), a prevalent form of auxin, is an important phytohormone that affects many aspects of plant development throughout the whole plant life cycle. IAA also plays a crucial role in allowing plants to respond to the biotic and abiotic stimuli they encounter [PMID 15749753]. IAA is subject to a number of biochemical modifications that regulate its activity and allow plants to fine tune their levels of active auxin [PMID 15749753]. IAA can be conjugated to a number of amino acids through the activity of enzymes with structural similarity to the firefly luciferase family of adenylate forming enzymes [PMID 15659623]. Some of these amino acid modifications can be reversed through the activity of amido hydrolases [PMID 7792259, 10072397], suggesting that some compounds, such as IAA-alanine and IAA-leucine, are storage forms of auxin that can be metabolized to contribute to the pool of free auxin [PMID 15659623]. Other IAA-amino acid conjugates, such as IAA-aspartate, are targeted for further breakdown ([PMID 9733548] (see indole-3-acetate degradation IV) and act as intermediates in IAA catabolic pathways. Given the importance of auxin homeostatic maintenance, the transcripts encoding several IAA-amido synthetases are up-regulated in response to applications of free auxin (rev in [PMID 15659623]). Together with an array of other IAA-based modification pathways (see superpathway of indole-3-acetate conjugate biosynthesis), IAA-amino acid conjugation appears to play a vital role in regulating the active levels of a potent phytohormone.
